# Predicted complex FAM117B-GLCCI1-KANK1
Organism: Homo sapiens
Complex Portal accession: CPX-20336

Components:
1. KANK1 (KN motif and ankyrin repeat domain-containing protein 1, UniProt Q14678)
2. FAM117B (Protein FAM117B, UniProt Q6P1L5)
3. GLCCI1 (Glucocorticoid-induced transcript 1 protein, UniProt Q86VQ1)

hu.MAP: huMAP3_06995.1
Evidence: machine learning method evidence used in automatic assertion (ECO:0008004)